Chlorophyll biosynthesis in Nocardioides jishulii

Class: Porphyrin-containing compound metabolism. Proteins placed by automatic annotation (unreviewed entries).

Member: 3,8-divinyl protochlorophyllide a 8-vinyl-reductase (NADPH) (EC 1.3.1.75). Genes: FC770_03765 (A0A4U2YS51)
  protochlorophyllide a + NADP(+) = 3,8-divinyl protochlorophyllide a + NADPH + H(+) [RHEA:48884]
